Secondary metabolism > betaines
Gossypium hirsutum, MapMan bin assignment (PLAZA 5.0)

Identifier: 9.3
Parent bin: Secondary metabolism
Child terms with annotated genes: Secondary metabolism > betaines > glycinebetaine biosynthesis (6)

Secondary metabolism > betaines > glycinebetaine biosynthesis (6):
Gohir.A05G408600, Gohir.D07G067600, Gohir.A07G063000, Gohir.A11G040800, Gohir.D04G006800, Gohir.D11G044000
